Glycerol degradation via glycerol kinase pathway in Paenibacillus algorifonticola

Class: Polyol metabolism. Proteins placed by automatic annotation (unreviewed entries).

Sub-pathway: sn-glycerol 3-phosphate from glycerol
Step 1 of 1: glycerol kinase (EC 2.7.1.30). Genes: glpK (SAMN04487969_102346, A0A1I2A8X7)
  glycerol + ATP = sn-glycerol 3-phosphate + ADP + H(+) [RHEA:21644]

Sub-pathway: glycerone phosphate from sn-glycerol 3-phosphate (anaerobic route)
Step 1 of 1: glycerol-3-phosphate dehydrogenase (EC 1.1.5.3). Genes: SAMN04487969_1488 (A0A1I2J3F0)
  a quinone + sn-glycerol 3-phosphate = dihydroxyacetone phosphate + a quinol [RHEA:18977]
